Pathway: Pentose and glucuronate interconversions - Apium graveolens (celery)
KEGG pathway agrv00040
Organism: Apium graveolens (celery) (Eukaryotes > Plants > Eudicots > Parsley family)
Genes are placed on KEGG's reference pathway by orthology. The organism may not use every step.
Only part of this genome's gene assignments is listed here.
Class: Metabolism > Carbohydrate metabolism

[Pectin degradation (module M00081, complete in this genome)]
1) Pectin => Pectate. Pectin + n H2O <=> n Methanol + Pectate (R02362, EC 3.1.1.11). Catalysed by pectinesterase: 141661436, 141667571, 141668221, 141670852, 141684462, 141691661, 141693191, 141693917, 141697120, 141698301, 141701700, 141703017, 141708611, 141711203, 141720184, 141724186, 141724493.
2) Pectate => Digalacturonate. Pectate + H2O <=> Digalacturonate + Pectate (R02360, EC 3.2.1.15). Catalysed by polygalacturonase: 141700379, 141702481, 141723301.
3) Digalacturonate => D-Galacturonate. Digalacturonate + H2O <=> 2 D-Galacturonate (R07413, EC 3.2.1.67). Catalysed by galacturan 1,4-alpha-galacturonidase: 141679930.

[UDP-GlcA biosynthesis, myo-inositol => GlcA => UDP-GlcA (module M00994, complete in this genome)]
1) myo-Inositol => D-Glucuronate. Reaction R01184.
2) D-Glucuronate <=> D-Glucuronate 1-phosphate. ATP + D-Glucuronate <=> ADP + D-Glucuronate 1-phosphate (R01476, EC 2.7.1.43). Catalysed by glucuronokinase: 141687069.
3) D-Glucuronate 1-phosphate <=> UDP-glucuronate. UTP + D-Glucuronate 1-phosphate <=> Diphosphate + UDP-glucuronate (R01381, EC 2.7.7.64). Catalysed by UDP-sugar pyrophosphorylase: 141671812.

[Further reactions]
D-Glucuronate <=> L-Gulonate. L-Gulonate + NADP+ <=> D-Glucuronate + NADPH + H+ (R01481, EC 1.1.1.2). Catalysed by alcohol dehydrogenase (NADP+): 141718481, 141724832.
D-Glucose 1-phosphate => UDP-glucose. UTP + D-Glucose 1-phosphate <=> Diphosphate + UDP-glucose (R00289, EC 2.7.7.64). Catalysed by UDP-sugar pyrophosphorylase: 141671812.
D-Xylose <=> D-Xylulose (R01432, EC 5.3.1.5). Catalysed by xylose isomerase: 141708780.
Pectate => D-Galacturonate. Pectate + H2O <=> D-Galacturonate + Pectate (R01982, EC 3.2.1.15, 3.2.1.67). Catalysed by polygalacturonase: 141700379, 141702481, 141723301; galacturan 1,4-alpha-galacturonidase: 141679930.
Pectate => 4-(4-Deoxy-alpha-D-gluc-4-enuronosyl)-D-galacturonate. Pectate <=> 4-(4-Deoxy-alpha-D-gluc-4-enuronosyl)-D-galacturonate + Pectate (R02361, EC 4.2.2.2). Catalysed by pectate lyase: 141667818, 141684226, 141685933, 141692990, 141693795, 141723756.
D-Ribulose <=> D-Ribulose 5-phosphate. ATP + D-Ribulose <=> ADP + D-Ribulose 5-phosphate (R01526, EC 2.7.1.47). Catalysed by D-ribulokinase: 141688816; D-ribulokinase: 141672803.

[Modules complete in this genome]
Pectin degradation (M00081)
UDP-GlcA biosynthesis, myo-inositol => GlcA => UDP-GlcA (M00994)
